Regulon: 676723124 targets
Species: Sisymbrium irio
Database: PlantRegMap
Method: promoter scan with the factor's binding motif, no further support

Genes with the motif in their promoter (383):
676695488, 676695928, 676696558, 676697398, 676697696, 676697720, 676698004, 676698140, 676698832, 676699298, 676699396, 676699822, 676700066, 676700892, 676700898, 676701332, 676701354, 676701666, 676701716, 676701752, 676701776, 676701904, 676702350, 676702352, 676703220,
676703252, 676703296, 676703398, 676703430, 676703618, 676703864, 676704000, 676704310, 676704434, 676704490, 676704518, 676704802, 676704828, 676704884, 676705004, 676705092, 676705110, 676705112, 676705188, 676705190, 676705212, 676705324, 676705348, 676705352, 676705420,
676705422, 676705844, 676706392, 676706496, 676706612, 676706666, 676706694, 676706900, 676707160, 676707400, 676707474, 676707774, 676707990, 676707992, 676708218, 676708806, 676709238, 676710136, 676711098, 676711106, 676711254, 676711278, 676711332, 676711418, 676711722,
676712362, 676712394, 676712524, 676712526, 676712750, 676713160, 676713286, 676713738, 676713740, 676714392, 676714532, 676714838, 676714840, 676714852, 676714966, 676715148, 676715206, 676715294, 676715384, 676715598, 676715620, 676715986, 676716106, 676716108, 676716142,
676716694, 676716750, 676717348, 676717520, 676717972, 676718034, 676718092, 676718274, 676718542, 676718670, 676718676, 676719088, 676719860, 676719948, 676720022, 676720138, 676720630, 676721356, 676721500, 676721824, 676721862, 676721982, 676722492, 676722526, 676722684,
676723478, 676723748, 676723814, 676723926, 676724054, 676724134, 676724200, 676724202, 676724496, 676724498, 676724500, 676724502, 676724616, 676725042, 676725340, 676725358, 676725736, 676726042, 676726602, 676726616, 676727020, 676727156, 676727158, 676727268, 676727270,
676728334, 676728388, 676728422, 676728784, 676728890, 676729422, 676729600, 676731030, 676731226, 676731800, 676731806, 676731808, 676732200, 676732510, 676732728, 676732778, 676733178, 676733430, 676733840, 676734954, 676735250, 676735652, 676735664, 676735816, 676735824,
676735848, 676736292, 676736360, 676736758, 676737000, 676737178, 676737332, 676738220, 676738424, 676738686, 676738688, 676738980, 676739082, 676739148, 676739276, 676740386, 676740770, 676740866, 676741242, 676741564, 676741788, 676741950, 676742248, 676742426, 676742892,
676742896, 676743794, 676743872, 676744410, 676744506, 676744888, 676745404, 676745406, 676745606, 676745664, 676745738, 676746426, 676746460, 676747030, 676747240, 676747268, 676747820, 676748256, 676748282, 676748830, 676749610, 676749646, 676751150, 676751502, 676752118,
676752328, 676753224, 676753386, 676754068, 676754510, 676754744, 676755050, 676755326, 676755734, 676756094, 676756132, 676756390, 676756444, 676756484, 676756918, 676756958, 676756994, 676757286, 676757312, 676757652, 676757880, 676758154, 676758788, 676758966, 676759168,
676759366, 676759810, 676759868, 676760208, 676760614, 676760766, 676760806, 676760956, 676761110, 676761272, 676761294, 676761338, 676762686, 676762758, 676762956, 676762980, 676763218, 676763580, 676763640, 676763644, 676764030, 676764060, 676764632, 676765280, 676766424,
676766580, 676767168, 676767632, 676768410, 676768444, 676768594, 676769282, 676769328, 676769478, 676769498, 676769764, 676771270, 676771360, 676771754, 676771986, 676772268, 676772728, 676772976, 676773390, 676773396, 676773800, 676773802, 676774224, 676774852, 676774866,
676775110, 676775478, 676775888, 676776216, 676776868, 676777366, 676777624, 676778036, 676778096, 676778154, 676778238, 676778308, 676778682, 676778828, 676778846, 676779236, 676779426, 676779496, 676779866, 676779898, 676780812, 676781230, 676781304, 676781510, 676781622,
676781838, 676781966, 676782974, 676783446, 676783654, 676783684, 676783758, 676784158, 676784236, 676784732, 676785126, 676785244, 676785246, 676785382, 676785574, 676786158, 676786236, 676786480, 676786484, 676786598, 676786840, 676787134, 676787540, 676787710, 676787736,
676787998, 676788008, 676788142, 676788466, 676788654, 676789036, 676789536, 676789826, 676790152, 676790288, 676790590, 676790980, 676791104, 676791236, 676791368, 676791372, 676791778, 676792018, 676792048, 676792196, 676792210, 676792710, 676792744, 676792758, 676792784,
676792842, 676793462, 676793702, 676794048, 676794152, 676794348, 676794684, 676794808
